EMBL GEMs Pontibacter chinhatensis LP51: Transport
Organism: Pontibacter chinhatensis LP51
61 reactions and 35 genes.
The model file names no subsystems; reactions are grouped by the subsystem or pathway that their identifiers have in BiGG, VMH, KEGG or MetaCyc, so a group may be only a fragment of its pathway.

- H+ [extracellular space] + 2-Phosphoglycolate [extracellular space] ⇌ 2-Phosphoglycolate [cytosol] + H+ [cytosol]. 2 Phosphoglycolate transport inout via proton symport, no gene assigned.
- 5-Methylthio-D-ribose [extracellular space] + H+ [extracellular space] ⇌ 5-Methylthio-D-ribose [cytosol] + H+ [cytosol]. 5 Methylthio D ribose transport inout via proton symport, no gene assigned.
- Adenosine [extracellular space] + H+ [extracellular space] → Adenosine [cytosol] + H+ [cytosol]. Adenosine transport in via proton symport, encoded by WP_092103964.1.
- L-Asparagine [extracellular space] + H+ [extracellular space] ⇌ L-Asparagine [cytosol] + H+ [cytosol]. L asparagine reversible transport via proton symport, no gene assigned.
- L-Aspartate [extracellular space] + H+ [extracellular space] ⇌ L-Aspartate [cytosol] + H+ [cytosol]. L aspartate reversible transport via proton symport, encoded by WP_092104255.1.
- ATP [cytosol] + Calcium [cytosol] + H2O [cytosol] → ADP [cytosol] + H+ [cytosol] + Phosphate [cytosol] + Calcium [extracellular space]. Calcium efflux  via ABC system (EC 3.6.3, 3.6.3.8), encoded by WP_092105558.1.
- Calcium [cytosol] + H+ [extracellular space] ⇌ H+ [cytosol] + Calcium [extracellular space]. Calcium transport inout via proton antiporter, encoded by WP_092100563.1.
- ATP [cytosol] + Cadmium [cytosol] + H2O [cytosol] → ADP [cytosol] + H+ [cytosol] + Phosphate [cytosol] + Cadmium [extracellular space]. Cadmium transport out via ABC system (EC 3.6.3.46), encoded by WP_092101862.1.
- Cadmium [cytosol] + H+ [extracellular space] + Potassium [extracellular space] → H+ [cytosol] + Potassium [cytosol] + Cadmium [extracellular space]. Cadminum transport out via antiport, encoded by WP_092103228.1.
- CoA [extracellular space] ⇌ CoA [cytosol]. COAt, no gene assigned.
- Co2+ [cytosol] ⇌ Co2+ [extracellular space]. Cobalt (Co+2) transport via diffusion (extracellular to cytoplasm), encoded by WP_092105641.1.
- ATP [cytosol] + Cu2+ [cytosol] + H2O [cytosol] → ADP [cytosol] + H+ [cytosol] + Phosphate [cytosol] + Cu2+ [extracellular space]. Copper export via ATPase (EC 3.6.3.4), encoded by WP_092103795.1 or WP_092104089.1.
- Cytidine [extracellular space] + H+ [extracellular space] → Cytidine [cytosol] + H+ [cytosol]. Cytidine transport in via proton symport, encoded by WP_092103964.1.
- H+ [extracellular space] + Diacetyl [cytosol] → H+ [cytosol] + Diacetyl [extracellular space]. Diacetyl transport out via proton antiport, no gene assigned.
- D-Alanine [extracellular space] + H+ [extracellular space] ⇌ D-Alanine [cytosol] + H+ [cytosol]. D-alanine transport via proton symport, encoded by WP_092100565.1 or WP_092103710.1.
- Dodecanoate (n-C12:0) [periplasm] + H+ [periplasm] → Dodecanoate (n-C12:0) [cytosol] + H+ [cytosol]. Dodecanoate transport via proton symport, encoded by WP_092099258.1.
- H+ [extracellular space] + Dextrin [extracellular space] → H+ [cytosol] + Dextrin [cytosol]. Dextrin transport in via proton symport, no gene assigned.
- H+ [extracellular space] + D-Serine [extracellular space] ⇌ H+ [cytosol] + D-Serine [cytosol]. D-serine transport via proton symport, encoded by WP_092100565.1.
- ATP [cytosol] + H2O [cytosol] + Fe2+ [extracellular space] → ADP [cytosol] + Fe2+ [cytosol] + H+ [cytosol] + Phosphate [cytosol]. Iron (II) transport via ABC system, encoded by WP_092104908.1 or WP_092104985.1 or (WP_092104908.1 and WP_092105016.1).
- ATP [cytosol] + H2O [cytosol] + 2 Citrate [extracellular space] + Fe3+ [extracellular space] → ADP [cytosol] + 2 Citrate [cytosol] + Fe3+ [cytosol] + H+ [cytosol] + Phosphate [cytosol]. Iron  III  dicitrate transport via ABC system, encoded by WP_092099802.1.
- Fumarate [extracellular space] + H+ [extracellular space] ⇌ Fumarate [cytosol] + H+ [cytosol]. Fumarate reversible transport via symport, encoded by WP_092104255.1.
- D-Galactose [extracellular space] + H+ [extracellular space] → D-Galactose [cytosol] + H+ [cytosol]. D galactose transport in via proton symport, encoded by WP_092099883.1.
- Phosphoenolpyruvate [cytosol] + Galactitol [extracellular space] → Galactitol 1-phosphate [cytosol] + Pyruvate [cytosol]. Galactitol transport via PEP:Pyr PTS, no gene assigned.
- H+ [extracellular space] + D Gluconate [extracellular space] → H+ [cytosol] + D Gluconate [cytosol]. D gluconate transport via proton symport, no gene assigned.
- D-Gluconate [extracellular space] + H+ [extracellular space] ⇌ D-Gluconate [cytosol] + H+ [cytosol]. D-gluconate transport via proton symport, reversible, encoded by WP_092103263.1.
- ATP [cytosol] + H2O [cytosol] + Beta-1,3/1,4-glucan (Barley, n=6, Glc beta1->3,4 Glc) [extracellular space] → ADP [cytosol] + H+ [cytosol] + Phosphate [cytosol] + Beta-1,3/1,4-glucan (Barley, n=6, Glc beta1->3,4 Glc) [cytosol]. Glucan transport via ATP transporter, no gene assigned.
- ATP [cytosol] + H2O [cytosol] + Beta-1,3/1,4-glucan (Barley, n=4, Glc beta1->3,4 Glc) [extracellular space] → ADP [cytosol] + H+ [cytosol] + Phosphate [cytosol] + Beta-1,3/1,4-glucan (Barley, n=4, Glc beta1->3,4 Glc) [cytosol]. Glucan transport via ATP transporter, no gene assigned.
- L-Glutamate [extracellular space] + H+ [extracellular space] ⇌ L-Glutamate [cytosol] + H+ [cytosol]. L glutamate transport via proton symport  reversible, encoded by WP_092104255.1 or WP_092105614.1.
- L-Glutamate [extracellular space] + Sodium [extracellular space] → L-Glutamate [cytosol] + Sodium [cytosol]. Na+/glutamate symport, encoded by WP_092104255.1 or WP_092105614.1.
- Glycerol 3-phosphate [extracellular space] + H+ [extracellular space] → Glycerol 3-phosphate [cytosol] + H+ [cytosol]. Glycerol 3 phosphate transport in via proton symport, encoded by WP_092105190.1.
- Glycine betaine [extracellular space] + H+ [extracellular space] ⇌ Glycine betaine [cytosol] + H+ [cytosol]. Glycine betaine transport via proton symport, reversible, encoded by WP_092104505.1.
- Phosphate [cytosol] + Glycerol 3-phosphate [extracellular space] → Glycerol 3-phosphate [cytosol] + Phosphate [extracellular space]. Glycerol-3-phosphate : phosphate antiporter, encoded by WP_092105190.1.
- Glycerol [extracellular space] → Glycerol [cytosol]. Glycerol transport via uniport (facilitated diffusion), encoded by WP_092105192.1.
- Indole 3 acetaldehyde [cytosol] ⇌ Indole 3 acetaldehyde [extracellular space]. Indoleacetaldehyde transport  extracellular, no gene assigned.
- H+ [extracellular space] + L-Isoleucine [extracellular space] ⇌ H+ [cytosol] + L-Isoleucine [cytosol]. L isoleucine reversible transport via proton symport, encoded by WP_092099462.1.
- H+ [extracellular space] + Myo-Inositol [extracellular space] ⇌ H+ [cytosol] + Myo-Inositol [cytosol]. Inositol transport in via proton symport, no gene assigned.
- Potassium [extracellular space] → Potassium [cytosol]. Potassium transport via uniport (facilitated diffusion), encoded by WP_092098081.1.
- H+ [extracellular space] + L-Leucine [extracellular space] ⇌ H+ [cytosol] + L-Leucine [cytosol]. L leucine reversible transport via proton symport, encoded by WP_092099462.1.
- ATP [cytosol] + H2O [cytosol] + Laminaribiose [extracellular space] → ADP [cytosol] + H+ [cytosol] + Phosphate [cytosol] + Laminaribiose [cytosol]. Laminoribiose transport via ABC-transporter, no gene assigned.
- H+ [extracellular space] + L-Malate [extracellular space] ⇌ H+ [cytosol] + L-Malate [cytosol]. L malate reversible transport via proton symport, encoded by WP_092104255.1.
- ATP [cytosol] + H2O [cytosol] + Maltoheptaose [extracellular space] → ADP [cytosol] + H+ [cytosol] + Maltoheptaose [cytosol] + Phosphate [cytosol]. MALTHPabc, no gene assigned.
- Magnesium [extracellular space] → Magnesium [cytosol]. Magnesium transport in/out via permease (no H+), encoded by WP_092105446.1 or WP_092105641.1.
- ATP [cytosol] + H2O [cytosol] + Mn2+ [extracellular space] → ADP [cytosol] + H+ [cytosol] + Mn2+ [cytosol] + Phosphate [cytosol]. Manganese transport via ABC system (EC 3.6.3.35), encoded by WP_092098783.1 and WP_092098784.1 and WP_092098786.1 and WP_092098788.1.
- H+ [extracellular space] + Mn2+ [extracellular space] → H+ [cytosol] + Mn2+ [cytosol]. Manganese transport in via proton symport, encoded by WP_092099878.1.
- Sodium [cytosol] + 2 H+ [extracellular space] → 2 H+ [cytosol] + Sodium [extracellular space]. Sodium proton antiporter (H:NA is 2), encoded by WP_092100079.1.
- ATP [cytosol] + H2O [cytosol] + Nickel [extracellular space] → ADP [cytosol] + H+ [cytosol] + Nickel [cytosol] + Phosphate [cytosol]. Nickel transport via ABC system (EC 3.6.3.24), no gene assigned.
- H+ [periplasm] + Undecaprenyl diphosphate galactose-rhamnose-mannose-abequose-acetyl [cytosol] → H+ [cytosol] + Undecaprenyl diphosphate galactose-rhamnose-mannose-abequose-acetyl [periplasm]. O-antigen unit (O5) translocase, no gene assigned.
- Undecaprenyl diphosphate galactose-rhamnose-mannose-abequose-acetyl [periplasm] → Undecaprenyl diphosphate galactose-rhamnose-mannose-abequose-acetyl [extracellular space]. O-antigen unit (O5) translocase, no gene assigned.
- ATP [cytosol] + H2O [cytosol] + Phosphate [extracellular space] → ADP [cytosol] + H+ [cytosol] + 2 Phosphate [cytosol]. Phosphate transport via ABC system (EC 3.6.3.27), encoded by WP_092102704.1.
- H+ [extracellular space] + Sulfate [extracellular space] → H+ [cytosol] + Sulfate [cytosol]. Sulfate transport in via proton symport, encoded by WP_092100390.1 or WP_092101613.1.
- Sulfur [extracellular space] ⇌ Sulfur [cytosol]. Sulfur diffusion, spontaneous (no gene).
- ATP [cytosol] + H2O [cytosol] + Thiamin [extracellular space] → ADP [cytosol] + H+ [cytosol] + Phosphate [cytosol] + Thiamin [cytosol]. Thiamine transport via ABC system, no gene assigned.
- H+ [extracellular space] + Thymidine [extracellular space] → H+ [cytosol] + Thymidine [cytosol]. Thymidine transport in via proton symport, encoded by WP_092103964.1.
- H+ [periplasm] + Tetradecanoate (n-C14:0) [periplasm] → H+ [cytosol] + Tetradecanoate (n-C14:0) [cytosol]. Tetradecanoate transport via proton symport, encoded by WP_092099258.1.
- H+ [extracellular space] + L-Valine [extracellular space] ⇌ H+ [cytosol] + L-Valine [cytosol]. L valine reversible transport via proton symport, encoded by WP_092099462.1.
- ATP [cytosol] + H2O [cytosol] + Xylotriose [extracellular space] → ADP [cytosol] + H+ [cytosol] + Phosphate [cytosol] + Xylotriose [cytosol]. Xylotriose ABC transport, no gene assigned.
- ATP [cytosol] + H2O [cytosol] + Xylan (4 backbone units, 1 glcur side chain) [extracellular space] → ADP [cytosol] + H+ [cytosol] + Phosphate [cytosol] + Xylan (4 backbone units, 1 glcur side chain) [cytosol]. Oligo-xylan ABC transport, no gene assigned.
- ATP [cytosol] + H2O [cytosol] + Xylobiose [extracellular space] → ADP [cytosol] + H+ [cytosol] + Phosphate [cytosol] + Xylobiose [cytosol]. Xylobiose ABC transport, no gene assigned.
- H+ [extracellular space] + D-Xylose [extracellular space] → H+ [cytosol] + D-Xylose [cytosol]. D-xylose transport in via proton symport, encoded by WP_092099452.1.
- Zinc [cytosol] + H+ [extracellular space] + Potassium [extracellular space] → H+ [cytosol] + Potassium [cytosol] + Zinc [extracellular space]. Zinc transport out via antiport, encoded by WP_092103228.1.
- ATP [cytosol] + H2O [cytosol] + Zinc [extracellular space] → ADP [cytosol] + H+ [cytosol] + Phosphate [cytosol] + Zinc [cytosol]. Zinc transport via ABC system (EC 3.6.3.5), no gene assigned.